Mismatch repair - Enterobacterales bacterium endosymbiont of Anomoneura mori
KEGG pathway ebo03430
Organism: Enterobacterales bacterium endosymbiont of Anomoneura mori (Prokaryotes > Bacteria > Enterobacteria > unclassified Enterobacterales)
The steps and any description are KEGG's general ones. This genome's genes are matched to them by orthology.
Only part of this genome's gene assignments is listed here.
Class: Genetic Information Processing > Replication and repair

[Genes]
* dnaE (SSAmo_1260): DNA polymerase III subunit alpha [K02337; EC 2.7.7.7]
* dnaN (SSAmo_0580): DNA polymerase III subunit beta [K02338; EC 2.7.7.7]
* holB (SSAmo_0070): DNA polymerase III subunit delta' [K02341; EC 2.7.7.7]
* dnaQ (SSAmo_1900): DNA polymerase III subunit epsilon [K02342; EC 2.7.7.7]
